Organism: Rattus norvegicus (translated from human by orthology)

Regulation collected from pathway and interaction resources:
1. Etv6 represses transcription of [this gene product] [ExTRI, NTNU.Curated; PMID 20538338]
2. Myc (Myc proto-oncogene protein) induces transcription of [this gene product] [DoRothEA-A, HTRI, HTRIdb, RegNetwork, TRED, DoRothEA confidence A; PMID 12695333]
3. Sp1 (Transcription factor Sp1) induces transcription of [this gene product] [ExTRI, TRRUST, DoRothEA confidence D; PMID 20072153]

Target: A6JU77
Identifier: A6JU77